MapMan bin: Nutrient uptake > transition metal homeostasis > regulation > bHLH-Ib-class transcriptional regulator of copper/iron homeostasis
Species: Solanum lycopersicum
Database: MapMan bin assignment (MapMan store resource 539)
Identifier: 25.4.2.6
Parent bin: Nutrient uptake > transition metal homeostasis > regulation

Genes assigned to this bin (3):
- Solyc10g079650
- Solyc10g079660
- Solyc10g079680
